Organism: Kalmanozyma brasiliensis GHG001. Proteins placed by automatic annotation (unreviewed entries).

Sub-pathway: CDP-diacylglycerol from sn-glycerol 3-phosphate
Step 3 of 3: phosphatidate cytidylyltransferase (EC 2.7.7.41). Genes: PSEUBRA_SCAF4g04950 (V5EUI9)
  a 1,2-diacyl-sn-glycero-3-phosphate + CTP + H(+) = a CDP-1,2-diacyl-sn-glycerol + diphosphate [RHEA:16229]

Not placed at a step:
Other members. Genes: PSEUBRA_SCAF17g04378 (V5GR40)

Pathway: CDP-diacylglycerol biosynthesis (phospholipid metabolism) in Kalmanozyma brasiliensis GHG001.
